Pathway: Acarbose and validamycin biosynthesis - Jannaschia sp. CCS1
KEGG pathway jan00525
Organism: Jannaschia sp. CCS1 (Prokaryotes > Bacteria > Alphaproteobacteria > Jannaschia)
Projected from a reference pathway through KEGG orthologs, so not all of it need apply to this organism.
Class: Metabolism > Biosynthesis of other secondary metabolites

Reactions:
- Acarbose => Acarbose 7IV-phosphate. ATP + Acarbose <=> ADP + Acarbose 7IV-phosphate (R11184, EC 2.7.1.187). Catalysed by acarbose 7IV-phosphotransferase: Jann_1951.
- D-Glucose 1-phosphate => dTDP-glucose. dTTP + D-Glucose 1-phosphate <=> Diphosphate + dTDP-glucose (R02328, EC 2.7.7.24). Catalysed by glucose-1-phosphate thymidylyltransferase: Jann_3841.
- dTDP-glucose => dTDP-4-oxo-6-deoxy-D-glucose. dTDP-glucose <=> dTDP-4-oxo-6-deoxy-D-glucose + H2O (R06513, EC 4.2.1.46). Catalysed by dTDP-glucose 4,6-dehydratase: Jann_3843.

Compounds on the reference map, across all species:
D-Glucose 1-phosphate; dTDP-glucose; dTDP-4-amino-4,6-dideoxy-D-glucose; Acarbose; dTDP-4-oxo-6-deoxy-D-glucose; Validamycin A; 2-epi-5-epi-Valiolone; 2-epi-5-epi-Valiolone 7-phosphate; 5-epi-Valiolone 7-phosphate; 5-epi-Valiolone; 2-Keto-5-epi-valiolone; Valienone; Valienone 7-phosphate; Salbostatin; Cetoniacytone A; Validoxylamine A; alpha-D-Sedoheptulopyranose 7-phosphate; Acarbose 7IV-phosphate; 5-epi-Valiolol 7-phosphate; 1-epi-Valienol 7-phosphate; 1,7-Diphospho-1-epi-valienol; NDP-1-epi-valienol 7-phosphate; dTDP-acarviose-7-phosphate; 1-epi-Valienol 1-phosphate; NDP-1-epi-valienol; Salbostatin 6'-phosphate; Validamine 7-phosphate; Validone 7-phosphate; Validoxylamine A 7'-phosphate; 2-Amino-5-epi-valiolone; 2-Aminovalienone; Cetoniacytone B; Validamycin B; Valienol 1-phosphate; GDP-valienol; Valienol 7-phosphate

Related pathways:
- Pentose phosphate pathway; Amino sugar and nucleotide sugar metabolism
